ecModel_batch_curated (Yeast-Species-GEMs, ec_Lachancea_thermotolerans_GEM): Porphyrin and chlorophyll metabolism
Organism: Lachancea thermotolerans
14 reactions and 13 genes.

1. glutamyl-tRNA synthetase (r_0479), EC 6.1.1.17
   ATP + L-glutamate + tRNA(Glu) → AMP + diphosphate + Glu-tRNA(Glu)  (cytoplasm)
   Genes: GUS1

2. glutamyl-tRNA synthetase (r_0480), EC 6.1.1.17
   ATP + L-glutamate + tRNA(Glu) → AMP + diphosphate + Glu-tRNA(Glu)  (mitochondrion)
   Genes: MSE1

3. 5-aminolevulinate synthase (No1) (r_0081No1)
   H+ [mitochondrion] + L-glycine [mitochondrion] + succinyl-CoA [mitochondrion] + 0.00042215 prot_C5DI86 [cytoplasm] → 5-aminolevulinate [mitochondrion] + CO2 [mitochondrion] + CoA [mitochondrion]
   Genes: HEM1

4. porphobilinogen synthase (No1) (r_0935No1)
   2 5-aminolevulinate + 1.7253e-05 prot_C5DGB8 → H+ + 2 H2O + porphobilinogen  (cytoplasm)
   Genes: HEM2

5. hydroxymethylbilane synthase (r_0557), EC 2.5.1.61
   H2O + 4 porphobilinogen → 4 ammonium + preuroporphyrinogen  (cytoplasm)
   Genes: HEM3

6. uroporphyrinogen-III synthase (r_1083), EC 4.2.1.75
   preuroporphyrinogen → H2O + uroporphyrinogen III  (cytoplasm)
   Genes: HEM4

7. uroporphyrinogen methyltransferase (r_1082), EC 2.1.1.107
   2 S-adenosyl-L-methionine + uroporphyrinogen III → H+ + precorrin-2 + 2 S-adenosyl-L-homocysteine  (cytoplasm)
   Genes: MET1

8. sirohydrochlorin dehydrogenase (r_0998), EC 1.3.1.76, 4.99.1.4
   NAD + precorrin-2 → H+ + NADH + sirohydrochlorin  (cytoplasm)
   Genes: MET8

9. sirohydrochlorin ferrochetalase (r_0999), EC 1.3.1.76, 4.99.1.4
   iron(2+) + sirohydrochlorin → 3 H+ + siroheme  (cytoplasm)
   Genes: MET8

10. uroporphyrinogen decarboxylase (uroporphyrinogen III) (No1) (r_1081No1)
   4 H+ + uroporphyrinogen III + 0.00087627 prot_C5DDZ3 → 4 CO2 + coproporphyrinogen III  (cytoplasm)
   Genes: HEM12

11. coproporphyrinogen oxidase (O2 required) (r_0304), EC 1.3.3.3
   coproporphyrinogen III + 2 H+ + oxygen → 2 CO2 + 2 H2O + protoporphyrinogen  (cytoplasm)
   Genes: HEM13

12. protoporphyrinogen oxidase (No1) (r_0942No1)
   3 oxygen [mitochondrion] + 2 protoporphyrinogen [mitochondrion] + 4.6296e-05 prot_C5DJ61 [cytoplasm] → 6 H2O [mitochondrion] + 2 protoporphyrin [mitochondrion]
   Genes: HEM14

13. ferrochelatase (No1) (r_0436No1)
   iron(2+) [mitochondrion] + protoporphyrin [mitochondrion] + 0.00092593 prot_C5DNA4 [cytoplasm] → ferroheme b [mitochondrion] + 2 H+ [mitochondrion]
   Genes: HEM15

14. Heme O synthase (No1) (r_0531No1)
   farnesyl diphosphate [mitochondrion] + ferroheme b [mitochondrion] + H2O [mitochondrion] + 8.4175e-05 prot_C5DF41 [cytoplasm] → diphosphate [mitochondrion] + heme o [mitochondrion]
   Genes: COX10